Organism: Mus musculus (translated from human by orthology)
Evidence: text mining, prediction, high-throughput screens or automatic expansion of pathway diagrams; not curated as such by hand

Text-mined or predicted regulation:
Transcription factors without a cited paper, each regulates transcription of [this gene product]: Ctcf [ARACNe-GTEx, PAZAR, DoRothEA confidence D]; Elk1 [ReMap, DoRothEA confidence D]; Foxa1, Gata3, Spi1, Tfap2c [PAZAR, DoRothEA confidence D]; Stat1 [JASPAR, PAZAR, DoRothEA confidence C]

Target: Rundc1
Identifier: Q0VDN7
Protein name: RUN domain-containing protein 1